CTP biosynthesis via de novo pathway in Rikenella microfusus

Class: Pyrimidine metabolism. Proteins placed by automatic annotation (unreviewed entries).

Sub-pathway: UDP from UMP (UMPK route)
Step 1 of 1: UMP kinase (EC 2.7.4.22). Genes: pyrH (NCTC11190_00625, A0A379MP69)
  UMP + ATP = UDP + ADP [RHEA:24400]

Sub-pathway: CTP from UDP
Step 2 of 2: CTP synthase (glutamine hydrolyzing) (EC 6.3.4.2). Genes: pyrG (NCTC11190_01539, A0A379MSB1)
  UTP + L-glutamine + ATP + H2O = CTP + L-glutamate + ADP + phosphate + 2 H(+) [RHEA:26426]
  UTP + NH4(+) + ATP = CTP + ADP + phosphate + 2 H(+) [RHEA:16597]
  L-glutamine + H2O = L-glutamate + NH4(+) [RHEA:15889]
